Protein biosynthesis > mRNA quality control > NMD Nonsense-Mediated Decay > SMG1C protein kinase complex > component SMG8
Aegilops tauschii, MapMan bin assignment (PLAZA 5.0)

Identifier: 17.3.2.2.2
Parent bin: Protein biosynthesis > mRNA quality control > NMD Nonsense-Mediated Decay > SMG1C protein kinase complex

Genes assigned to this bin (1):
- AET6Gv20978200
